Lysine biosynthesis in Paraburkholderia xenovorans LB400
Subsystem of EMBL GEMs Paraburkholderia xenovorans LB400, a genome-scale metabolic model of Paraburkholderia xenovorans LB400. It holds 3 reactions and 2 genes.
The model file names no subsystems; reactions are grouped by the subsystem or pathway that their identifiers have in BiGG, VMH, KEGG or MetaCyc, so a group may be only a fragment of its pathway.

reaction | equation | compartment | EC | gene rule | PMID
THPAT: L-2,3,4,5-tetrahydrodipicolinate N2-acetyltransferase | Acetyl-CoA + H2O + 2,3,4,5-Tetrahydrodipicolinate -> CoA + N-Acetyl-L-2-amino-6-oxopimelate | cytosol | 2.3.1.89 | WP_011494193.1 | -
ADAPAT: E N-acetyl-L,L-diaminopimelate aminotransferase | L-Glutamate + N-Acetyl-L-2-amino-6-oxopimelate <-> 2-Oxoglutarate + N6-Acetyl-LL-2,6-diaminoheptanedioate | cytosol | 2.6.1.- | WP_011489613.1 | -
DAPDA: N-acetyl-L,L-diaminopimelate deacetylase | H2O + N6-Acetyl-LL-2,6-diaminoheptanedioate <-> LL-2,6-Diaminoheptanedioate + Acetate | cytosol | 3.5.1.47 | - | -